Vitamin B6 metabolism - Martelella endophytica
KEGG pathway mey00750
Organism: Martelella endophytica (Prokaryotes > Bacteria > Alphaproteobacteria > Martelella)
The steps and any description are KEGG's general ones. This genome's genes are matched to them by orthology.
Class: Metabolism > Metabolism of cofactors and vitamins

[Pyridoxal phosphate biosynthesis, erythrose-4P => pyridoxal-P (module M00124, partly present)]
1) D-Erythrose 4-phosphate <=> 4-Phospho-D-erythronate. Reaction R01825. No gene is listed for this step.
2) 4-Phospho-D-erythronate <=> 2-Oxo-3-hydroxy-4-phosphobutanoate. Reaction R04210. No gene is listed for this step.
3) 2-Oxo-3-hydroxy-4-phosphobutanoate <=> O-Phospho-4-hydroxy-L-threonine. O-Phospho-4-hydroxy-L-threonine + 2-Oxoglutarate <=> 2-Oxo-3-hydroxy-4-phosphobutanoate + L-Glutamate (R05085, EC 2.6.1.52). Catalysed by phosphoserine aminotransferase: TM49_18475.
4) O-Phospho-4-hydroxy-L-threonine => 2-Amino-3-oxo-4-phosphonooxybutyrate. O-Phospho-4-hydroxy-L-threonine + NAD+ <=> 2-Amino-3-oxo-4-phosphonooxybutyrate + NADH + H+ (R05681, EC 1.1.1.262). Catalysed by 4-hydroxythreonine-4-phosphate dehydrogenase: TM49_14675.
5) 2-Amino-3-oxo-4-phosphonooxybutyrate => 3-Amino-2-oxopropyl phosphate. 2-Amino-3-oxo-4-phosphonooxybutyrate <=> 3-Amino-2-oxopropyl phosphate + CO2 (R07406, EC 1.1.1.262). Catalysed by 4-hydroxythreonine-4-phosphate dehydrogenase: TM49_14675.
6) 3-Amino-2-oxopropyl phosphate => Pyridoxine phosphate. 3-Amino-2-oxopropyl phosphate + 1-Deoxy-D-xylulose 5-phosphate <=> Pyridoxine phosphate + Orthophosphate + 2 H2O (R05838, EC 2.6.99.2). Catalysed by pyridoxine 5-phosphate synthase: TM49_15370.
7) Pyridoxine phosphate => Pyridoxal phosphate. Pyridoxine phosphate + Oxygen <=> Hydrogen peroxide + Pyridoxal phosphate (R00278, EC 1.4.3.5). Catalysed by pyridoxamine 5'-phosphate oxidase: TM49_10835.

[Further reactions]
O-Phospho-4-hydroxy-L-threonine => 4-Hydroxy-L-threonine. O-Phospho-4-hydroxy-L-threonine + H2O <=> 4-Hydroxy-L-threonine + Orthophosphate (R05086, EC 4.2.3.1). Catalysed by threonine synthase: TM49_12970.
Pyridoxine <=> Pyridoxal. Pyridoxine + NADP+ <=> Pyridoxal + NADPH + H+ (R01708, EC 1.1.1.65). Catalysed by pyridoxine 4-dehydrogenase: TM49_07000, TM49_09450, TM49_12925.
Pyridoxal => Pyridoxal phosphate. ATP + Pyridoxal <=> ADP + Pyridoxal phosphate (R00174, EC 2.7.1.35). Catalysed by pyridoxine kinase: TM49_20990.
Pyridoxal <=> 4-Pyridoxolactone. Pyridoxal + NAD+ <=> 4-Pyridoxolactone + NADH + H+ (R01707, EC 1.1.1.107). Catalysed by pyridoxal 4-dehydrogenase: TM49_03695.
4-Pyridoxolactone => 4-Pyridoxate. 4-Pyridoxolactone + H2O <=> 4-Pyridoxate (R02992, EC 3.1.1.27). Catalysed by 4-pyridoxolactonase: TM49_03705.
4-Pyridoxate => 2-Methyl-3-hydroxy-5-formylpyridine-4-carboxylate. 4-Pyridoxate + Acceptor <=> 2-Methyl-3-hydroxy-5-formylpyridine-4-carboxylate + Reduced acceptor (R02993, EC 1.1.99.42). Catalysed by 4-pyridoxate dehydrogenase: TM49_03780.
2-Methyl-3-hydroxy-5-formylpyridine-4-carboxylate => 3-Hydroxy-2-methylpyridine-4,5-dicarboxylate. 3-Hydroxy-2-methylpyridine-4,5-dicarboxylate + NADH + H+ <=> 2-Methyl-3-hydroxy-5-formylpyridine-4-carboxylate + H2O + NAD+ (R04524, EC 1.2.1.100). Catalysed by 5-formyl-3-hydroxy-2-methylpyridine 4-carboxylic acid 5-dehydrogenase: TM49_03795.
3-Hydroxy-2-methylpyridine-4,5-dicarboxylate => 3-Hydroxy-2-methylpyridine-5-carboxylate. 3-Hydroxy-2-methylpyridine-4,5-dicarboxylate <=> 3-Hydroxy-2-methylpyridine-5-carboxylate + CO2 (R03461, EC 4.1.1.51). Catalysed by 3-hydroxy-2-methylpyridine-4,5-dicarboxylate 4-decarboxylase: TM49_03775.
3-Hydroxy-2-methylpyridine-5-carboxylate => 2-(Acetamidomethylene)succinate. 3-Hydroxy-2-methylpyridine-5-carboxylate + Oxygen + NADH + H+ <=> 2-(Acetamidomethylene)succinate + NAD+ (R03385, EC 1.14.13.242). Catalysed by 2-methyl-3-hydroxypyridine 5-carboxylic acid dioxygenase: TM49_03760.
2-(Acetamidomethylene)succinate => Succinate semialdehyde. 2-(Acetamidomethylene)succinate + 2 H2O <=> Acetate + Succinate semialdehyde + Ammonia + CO2 (R01649, EC 3.5.1.29). Catalysed by 2-(acetamidomethylene)succinate hydrolase: TM49_03755.
3-Hydroxy-2-methylpyridine-5-carboxylate => 2-(Acetamidomethylene)succinate. 3-Hydroxy-2-methylpyridine-5-carboxylate + Oxygen + NADPH + H+ <=> 2-(Acetamidomethylene)succinate + NADP+ (R03386, EC 1.14.13.242). Catalysed by 2-methyl-3-hydroxypyridine 5-carboxylic acid dioxygenase: TM49_03760.
Pyridoxine <=> Pyridoxal. Pyridoxine + Oxygen <=> Pyridoxal + Hydrogen peroxide (R01711, EC 1.1.3.12, 1.4.3.5). Catalysed by pyridoxamine 5'-phosphate oxidase: TM49_10835; pyridoxine 4-oxidase: TM49_03740.
Pyridoxine => Pyridoxine phosphate. ATP + Pyridoxine <=> ADP + Pyridoxine phosphate (R01909, EC 2.7.1.35). Catalysed by pyridoxine kinase: TM49_20990.
Pyridoxamine phosphate => Pyridoxal phosphate. Pyridoxamine phosphate + H2O + Oxygen <=> Pyridoxal phosphate + Ammonia + Hydrogen peroxide (R00277, EC 1.4.3.5). Catalysed by pyridoxamine 5'-phosphate oxidase: TM49_10835.
Pyridoxamine <=> Pyridoxal. Pyridoxamine + H2O + Oxygen <=> Pyridoxal + Ammonia + Hydrogen peroxide (R01710, EC 1.4.3.5). Catalysed by pyridoxamine 5'-phosphate oxidase: TM49_10835.
Pyridoxamine <=> Pyridoxal. Pyridoxamine + Pyruvate <=> Pyridoxal + L-Alanine (R01712, EC 2.6.1.30). Catalysed by pyridoxamine---pyruvate transaminase: TM49_03700.
Pyridoxamine => Pyridoxamine phosphate. ATP + Pyridoxamine <=> ADP + Pyridoxamine phosphate (R02493, EC 2.7.1.35). Catalysed by pyridoxine kinase: TM49_20990.
